Organism: Lotus japonicus
Source: MapMan bin assignment (PLAZA 5.0)

Genes assigned to this bin (1):
- Lj1g0002248

MapMan bin: Redox homeostasis > enzymatic reactive oxygen scavenging > catalase
Identifier: 10.2.2
Parent bin: Redox homeostasis > enzymatic reactive oxygen scavenging
